Glutathione metabolism in unclassified Ruminococcus (metagenomic species pangenome msp_0322)
Subsystem of Gut microbiome atlas model msp_0322, a genome-scale metabolic model of unclassified Ruminococcus (metagenomic species pangenome msp_0322). It holds 8 reactions.
The model file names no subsystems; reactions are grouped by the subsystem or pathway that their identifiers have in BiGG, VMH, KEGG or MetaCyc, so a group may be only a fragment of its pathway.

reaction | equation | compartment | EC | gene rule | PMID
rxn00650: membrane alanyl aminopeptidase | H2O + Cys-Gly <-> Glycine + L-Cysteine | cytosol | 3.4.11.2, 3.4.11.1, 3.4.11.23, 3.4.13.3 | - | -
rxn00351: gamma-L-Glutamyl-L-cysteine:glycine ligase (ADP-forming) | ATP + Glycine + gamma-Glutamylcysteine -> ADP + Phosphate + GSH + H+ | cytosol | 6.3.2.3 | - | -
rxn00646: L-Glutamate:L-cysteine gamma-ligase (ADP-forming) | ATP + L-Glutamate + L-Cysteine -> ADP + Phosphate + H+ + gamma-Glutamylcysteine | cytosol | 6.3.2.2 | - | -
rxn01981: (5-L-Glutamyl)-L-amino-acid 5-glutamyltransferase (cyclizing) | gamma-Glutamylcysteine -> L-Cysteine + 5-Oxoproline | cytosol | 2.3.2.4 | - | -
rxn06472: (5-L-Glutamyl)-L-amino-acid 5-glutamyltransferase (cyclizing) | (5-L-Glutamyl)-L-amino acid -> 5-Oxoproline + L-Amino acid | cytosol | 2.3.2.4 | - | -
rxn12049: S-adenosylmethioninamine:cadaverine 3-aminopropyltransferase | S-Adenosylmethioninamine + Cadaverine -> H+ + 5-Methylthioadenosine + Aminopropylcadaverine | cytosol | 2.5.1.16 | - | -
rxn12053: 2'-deoxyribonucleoside-diphosphate:tryparedoxin-disulfide | H2O + 2'-Deoxyribonucleoside diphosphate + Tryparedoxin disulfide -> 2 H+ + Ribonucleoside diphosphate + Tryparedoxin | cytosol | 1.17.4.1 | - | -
rxn12054: 2'-deoxyribonucleoside-diphosphate:trypanothione-disulfide | TSH + Ribonucleoside diphosphate -> H2O + TSST + 2'-Deoxyribonucleoside diphosphate | cytosol | 1.17.4.1 | - | -